Amino acid metabolism > degradation > gamma-aminobutyrate (GABA) > gamma-aminobutyric acid pyruvate transaminase
Capsicum annuum, MapMan bin assignment (PLAZA 5.0)

Identifier: 4.2.2.1
Parent bin: Amino acid metabolism > degradation > gamma-aminobutyrate (GABA)

Genes assigned to this bin (6):
CAN.G339.12, CAN.G816.10, CAN.G816.9, CAN.G45.4, CAN.G7.27, CAN.G352.66
